Pathway: Inositol phosphate metabolism - Notothenia coriiceps (black rockcod)
KEGG pathway ncc00562
Organism: Notothenia coriiceps (black rockcod) (Eukaryotes > Animals > Fishes > other Teleostei)
Derived from the reference map by orthology, which does not show that the pathway is active here.
Class: Metabolism > Carbohydrate metabolism

[Inositol phosphate metabolism, Ins(1,3,4)P3 => phytate (module M00132, complete in this genome)]
Step 1: 1D-myo-Inositol 1,3,4-trisphosphate => 1D-myo-Inositol 1,3,4,6-tetrakisphosphate. ATP + 1D-myo-Inositol 1,3,4-trisphosphate <=> ADP + 1D-myo-Inositol 1,3,4,6-tetrakisphosphate (R03429, EC 2.7.1.159). Catalysed by inositol-1,3,4-trisphosphate 5/6-kinase / inositol-tetrakisphosphate 1-kinase: itpk1b (104941855), 104945354.
Step 2: 1D-myo-Inositol 1,3,4,6-tetrakisphosphate => 1D-myo-Inositol 1,3,4,5,6-pentakisphosphate. ATP + 1D-myo-Inositol 1,3,4,6-tetrakisphosphate <=> ADP + 1D-myo-Inositol 1,3,4,5,6-pentakisphosphate (R03478, EC 2.7.1.140). Catalysed by inositol-polyphosphate multikinase: ipmk (104954473).
Step 3: 1D-myo-Inositol 1,3,4,5,6-pentakisphosphate => Phytic acid. Phytic acid + ADP <=> 1D-myo-Inositol 1,3,4,5,6-pentakisphosphate + ATP (R05202, EC 2.7.1.158). Catalysed by inositol-pentakisphosphate 2-kinase: ippk (104941719).

[Inositol phosphate metabolism, PI=> PIP2 => Ins(1,4,5)P3 => Ins(1,3,4,5)P4 (module M00130, partly present)]
Step 1: 1-Phosphatidyl-D-myo-inositol => 1-Phosphatidyl-1D-myo-inositol 4-phosphate. ATP + 1-Phosphatidyl-D-myo-inositol <=> ADP + 1-Phosphatidyl-1D-myo-inositol 4-phosphate (R03361, EC 2.7.1.67). Catalysed by phosphatidylinositol 4-kinase A: pi4kaa (104948040), 104962151; phosphatidylinositol 4-kinase type 2: pi4k2a (104945325), pi4k2b (104966235).
Step 2: 1-Phosphatidyl-1D-myo-inositol 4-phosphate => 1-Phosphatidyl-D-myo-inositol 4,5-bisphosphate. ATP + 1-Phosphatidyl-1D-myo-inositol 4-phosphate <=> ADP + 1-Phosphatidyl-D-myo-inositol 4,5-bisphosphate (R03469, EC 2.7.1.68). Catalysed by 1-phosphatidylinositol-4-phosphate 5-kinase: pip5k1a (104949657), pip5k1ca (104951988), pip5k1bb (104956915), 104958161, pip5k1ba (104961123), 104961621; phosphatidylinositol-4-phosphate 5-kinase-like protein 1: pip5kl1 (104942795).
Step 3: 1-Phosphatidyl-D-myo-inositol 4,5-bisphosphate => D-myo-Inositol 1,4,5-trisphosphate. 1-Phosphatidyl-D-myo-inositol 4,5-bisphosphate + H2O <=> D-myo-Inositol 1,4,5-trisphosphate + 1,2-Diacyl-sn-glycerol (R03435, EC 3.1.4.11). Catalysed by phosphatidylinositol phospholipase C, gamma-1: 104954784, plcg1 (104964925); phosphatidylinositol phospholipase C, delta: plcd3a (104946859), 104955629, 104961884, 104963181; phosphatidylinositol phospholipase C, beta: plcb4 (104946378), plcb2 (104947200), plcb3 (104948204), plcb1 (104951799); phosphatidylinositol phospholipase C, epsilon: plce1 (104963128); phosphatidylinositol phospholipase C, zeta: 104942417; phosphatidylinositol phospholipase C, eta: plch2b (104951541), 104958024, 104960732.
Step 4: D-myo-Inositol 1,4,5-trisphosphate => 1D-myo-Inositol 1,3,4,5-tetrakisphosphate. Reaction R03433. No gene is listed for this step.

[Inositol phosphate metabolism, Ins(1,3,4,5)P4 => Ins(1,3,4)P3 => myo-inositol (module M00131, partly present)]
Step 1: 1D-myo-Inositol 1,3,4,5-tetrakisphosphate => 1D-myo-Inositol 1,3,4-trisphosphate. 1D-myo-Inositol 1,3,4,5-tetrakisphosphate + H2O <=> 1D-myo-Inositol 1,3,4-trisphosphate + Orthophosphate (R03430, EC 3.1.3.56). Catalysed by inositol polyphosphate 5-phosphatase INPP5A: inpp5l (104961210); inositol polyphosphate 5-phosphatase INPP5J/K: inpp5ja (104942917).
Step 2: 1D-myo-Inositol 1,3,4-trisphosphate => D-myo-Inositol 3,4-bisphosphate. 1D-myo-Inositol 1,3,4-trisphosphate + H2O <=> D-myo-Inositol 3,4-bisphosphate + Orthophosphate (R03427, EC 3.1.3.57). Catalysed by inositol polyphosphate 1-phosphatase: inpp1 (104954761).
Step 3: D-myo-Inositol 3,4-bisphosphate => 1D-myo-Inositol 3-phosphate. Reaction R04372. No gene is listed for this step.
Step 4: 1D-myo-Inositol 3-phosphate => myo-Inositol. 1D-myo-Inositol 3-phosphate + H2O <=> myo-Inositol + Orthophosphate (R01187, EC 3.1.3.25). Catalysed by myo-inositol-1(or 4)-monophosphatase: 104946573.

[Further reactions]
* 1-Phosphatidyl-D-myo-inositol => Inositol 1-phosphate. 1-Phosphatidyl-D-myo-inositol + H2O <=> Inositol 1-phosphate + 1,2-Diacyl-sn-glycerol (R03332, EC 3.1.4.11). Catalysed by phosphatidylinositol phospholipase C, gamma-1: 104954784, plcg1; phosphatidylinositol phospholipase C, delta: plcd3a, 104955629, 104961884, 104963181; phosphatidylinositol phospholipase C, beta: plcb4, plcb2, plcb3, plcb1; phosphatidylinositol phospholipase C, epsilon: plce1; phosphatidylinositol phospholipase C, zeta: 104942417; phosphatidylinositol phospholipase C, eta: plch2b, 104958024, 104960732.
* Inositol 1-phosphate => myo-Inositol. Inositol 1-phosphate + H2O <=> myo-Inositol + Orthophosphate (R01185, EC 3.1.3.25). Catalysed by myo-inositol-1(or 4)-monophosphatase: 104946573.
* 3-Oxopropanoate => Acetyl-CoA. 3-Oxopropanoate + CoA + NAD+ <=> Acetyl-CoA + CO2 + NADH + H+ (R00705, EC 1.2.1.18, 1.2.1.27). Catalysed by malonate-semialdehyde dehydrogenase (acetylating) / methylmalonate-semialdehyde dehydrogenase: 104960656, 104960918, 104960931.
* 3-Oxopropanoate => Acetyl-CoA. 3-Oxopropanoate + CoA + NADP+ <=> Acetyl-CoA + CO2 + NADPH + H+ (R00706, EC 1.2.1.18). Catalysed by malonate-semialdehyde dehydrogenase (acetylating) / methylmalonate-semialdehyde dehydrogenase: 104960656, 104960918, 104960931.
* Glycerone phosphate => D-Glyceraldehyde 3-phosphate. D-Glyceraldehyde 3-phosphate <=> Glycerone phosphate (R01015, EC 5.3.1.1). Catalysed by triosephosphate isomerase (TIM): 104944869, tpi1b (104949839).
* myo-Inositol => D-Glucuronate. myo-Inositol + Oxygen <=> D-Glucuronate + H2O (R01184, EC 1.13.99.1). Catalysed by inositol oxygenase: miox (104949531).
* myo-Inositol => 1-Phosphatidyl-D-myo-inositol. CDP-diacylglycerol + myo-Inositol <=> CMP + 1-Phosphatidyl-D-myo-inositol (R01802, EC 2.7.8.11). Catalysed by CDP-diacylglycerol--inositol 3-phosphatidyltransferase: cdipt (104963085).
* 1-Phosphatidyl-D-myo-inositol => 1-Phosphatidyl-1D-myo-inositol 3-phosphate. ATP + 1-Phosphatidyl-D-myo-inositol <=> ADP + 1-Phosphatidyl-1D-myo-inositol 3-phosphate (R03362, EC 2.7.1.137, 2.7.1.154). Catalysed by phosphatidylinositol 3-kinase: pik3c3 (104958187); phosphatidylinositol-4-phosphate 3-kinase: pik3c2g (104942429).
* 1-Phosphatidyl-1D-myo-inositol 3-phosphate => 1-Phosphatidyl-D-myo-inositol. 1-Phosphatidyl-1D-myo-inositol 3-phosphate + H2O <=> 1-Phosphatidyl-D-myo-inositol + Orthophosphate (R03363, EC 3.1.3.64, 3.1.3.67). Catalysed by myotubularin: mtm1 (104965672); phosphatidylinositol-3,4,5-trisphosphate 3-phosphatase and dual-specificity protein phosphatase PTEN: ptena (104956663).
* Phosphatidylinositol-3,4,5-trisphosphate => 1-Phosphatidyl-D-myo-inositol 4,5-bisphosphate. Phosphatidylinositol-3,4,5-trisphosphate + H2O <=> 1-Phosphatidyl-D-myo-inositol 4,5-bisphosphate + Orthophosphate (R04513, EC 3.1.3.67). Catalysed by phosphatidylinositol-3,4,5-trisphosphate 3-phosphatase and dual-specificity protein phosphatase PTEN: ptena.
* 1-Phosphatidyl-D-myo-inositol 4,5-bisphosphate => 1-Phosphatidyl-1D-myo-inositol 4-phosphate. 1-Phosphatidyl-D-myo-inositol 4,5-bisphosphate + H2O <=> 1-Phosphatidyl-1D-myo-inositol 4-phosphate + Orthophosphate (R04404, EC 3.1.3.36). Catalysed by inositol polyphosphate 5-phosphatase INPP5B/F: ocrl (104941351), inpp5b (104965867); inositol polyphosphate 5-phosphatase INPP5E: inpp5e (104958594); synaptojanin: synj1 (104955646).
* 1-Phosphatidyl-1D-myo-inositol 4-phosphate => 1-Phosphatidyl-1D-myo-inositol 3,4-bisphosphate. ATP + 1-Phosphatidyl-1D-myo-inositol 4-phosphate <=> ADP + 1-Phosphatidyl-1D-myo-inositol 3,4-bisphosphate (R05795, EC 2.7.1.154). Catalysed by phosphatidylinositol-4-phosphate 3-kinase: pik3c2g.
* 1-Phosphatidyl-1D-myo-inositol 3,5-bisphosphate => 1-Phosphatidyl-1D-myo-inositol 5-phosphate. 1-Phosphatidyl-1D-myo-inositol 3,5-bisphosphate + H2O <=> 1-Phosphatidyl-1D-myo-inositol 5-phosphate + Orthophosphate (R10928, EC 3.1.3.95). Catalysed by myotubularin: mtm1; myotubularin-related protein 1/2: mtmr2 (104954632), 104966346; myotubularin-related protein 3/4: mtmr4 (104949319); myotubularin-related protein 6/7/8: mtmr7a (104946356), mtmr6 (104951663); myotubularin-related protein 14: mtmr14 (104945404).
* 1-Phosphatidyl-1D-myo-inositol 5-phosphate => 1-Phosphatidyl-D-myo-inositol 4,5-bisphosphate. ATP + 1-Phosphatidyl-1D-myo-inositol 5-phosphate <=> ADP + 1-Phosphatidyl-D-myo-inositol 4,5-bisphosphate (R05803, EC 2.7.1.149). Catalysed by 1-phosphatidylinositol-5-phosphate 4-kinase: 104956482.
* 1-Phosphatidyl-D-myo-inositol 4,5-bisphosphate => Phosphatidylinositol-3,4,5-trisphosphate. ATP + 1-Phosphatidyl-D-myo-inositol 4,5-bisphosphate <=> ADP + Phosphatidylinositol-3,4,5-trisphosphate (R04545, EC 2.7.1.153). Catalysed by phosphatidylinositol-4,5-bisphosphate 3-kinase catalytic subunit alpha/beta/delta: 104956376, pik3ca (104960975), 104967189; phosphatidylinositol-4,5-bisphosphate 3-kinase catalytic subunit gamma: 104952370, pik3cg (104967044), 104967097.
* Phosphatidylinositol-3,4,5-trisphosphate => 1-Phosphatidyl-1D-myo-inositol 3,4-bisphosphate. Phosphatidylinositol-3,4,5-trisphosphate + H2O <=> 1-Phosphatidyl-1D-myo-inositol 3,4-bisphosphate + Orthophosphate (R09827, EC 3.1.3.36, 3.1.3.86). Catalysed by inositol polyphosphate 5-phosphatase INPP5B/F: ocrl, inpp5b; phosphatidylinositol-3,4,5-trisphosphate 5-phosphatase 1: 104965434; phosphatidylinositol-3,4,5-trisphosphate 5-phosphatase 2: inppl1b (104958004), inppl1a (104968285); inositol polyphosphate 5-phosphatase INPP5E: inpp5e; synaptojanin: synj1.
* 1-Phosphatidyl-1D-myo-inositol 3,5-bisphosphate => 1-Phosphatidyl-1D-myo-inositol 3-phosphate. 1-Phosphatidyl-1D-myo-inositol 3,5-bisphosphate + H2O <=> 1-Phosphatidyl-1D-myo-inositol 3-phosphate + Orthophosphate (R12124, EC 3.1.3.-). Catalysed by phosphatidylinositol 3,5-bisphosphate 5-phosphatase: fig4a (104946989).
* 1-Phosphatidyl-1D-myo-inositol 4-phosphate => 1-Phosphatidyl-D-myo-inositol. 1-Phosphatidyl-1D-myo-inositol 4-phosphate + H2O <=> 1-Phosphatidyl-D-myo-inositol + Orthophosphate (R11680, EC 3.1.3.-). Catalysed by phosphatidylinositol 4-phosphatase: sacm1lb (104963785); phosphatidylinositol 4-phosphatase: inpp5f (104964604).
* D-myo-Inositol 1,4,5-trisphosphate => 1D-myo-Inositol 1,4-bisphosphate. D-myo-Inositol 1,4,5-trisphosphate + H2O <=> 1D-myo-Inositol 1,4-bisphosphate + Orthophosphate (R03394, EC 3.1.3.56). Catalysed by inositol polyphosphate 5-phosphatase INPP5A: inpp5l; inositol polyphosphate 5-phosphatase INPP5J/K: inpp5ja.
* 1D-myo-Inositol 1,4-bisphosphate => myo-Inositol 4-phosphate. 1D-myo-Inositol 1,4-bisphosphate + H2O <=> myo-Inositol 4-phosphate + Orthophosphate (R03393, EC 3.1.3.57). Catalysed by inositol polyphosphate 1-phosphatase: inpp1.
* myo-Inositol 4-phosphate => myo-Inositol. myo-Inositol 4-phosphate + H2O <=> myo-Inositol + Orthophosphate (R01186, EC 3.1.3.25). Catalysed by myo-inositol-1(or 4)-monophosphatase: 104946573.
* D-myo-Inositol 1,4,5-trisphosphate => 1D-myo-Inositol 1,4,5,6-tetrakisphosphate. ATP + D-myo-Inositol 1,4,5-trisphosphate <=> ADP + 1D-myo-Inositol 1,4,5,6-tetrakisphosphate (R05800, EC 2.7.1.151). Catalysed by inositol-polyphosphate multikinase: ipmk.
* 1D-myo-Inositol 1,4,5,6-tetrakisphosphate => 1D-myo-Inositol 1,3,4,5,6-pentakisphosphate. ATP + 1D-myo-Inositol 1,4,5,6-tetrakisphosphate <=> ADP + 1D-myo-Inositol 1,3,4,5,6-pentakisphosphate (R05801, EC 2.7.1.151). Catalysed by inositol-polyphosphate multikinase: ipmk.
* 1D-myo-Inositol 1,3,4,5-tetrakisphosphate => D-myo-Inositol 1,4,5-trisphosphate. 1D-myo-Inositol 1,3,4,5-tetrakisphosphate + H2O <=> D-myo-Inositol 1,4,5-trisphosphate + Orthophosphate (R03434, EC 3.1.3.62). Catalysed by multiple inositol-polyphosphate phosphatase / 2,3-bisphosphoglycerate 3-phosphatase: minpp1a (104956666).
* 1D-myo-Inositol 1,3,4-trisphosphate => 1D-myo-Inositol 1,3,4,5-tetrakisphosphate. ATP + 1D-myo-Inositol 1,3,4-trisphosphate <=> ADP + 1D-myo-Inositol 1,3,4,5-tetrakisphosphate (R03428, EC 2.7.1.159). Catalysed by inositol-1,3,4-trisphosphate 5/6-kinase / inositol-tetrakisphosphate 1-kinase: itpk1b, 104945354.
* Phytic acid => 1-Diphosinositol pentakisphosphate. ATP + Phytic acid <=> ADP + 1-Diphosinositol pentakisphosphate (R05799, EC 2.7.4.24). Catalysed by inositol-hexakisphosphate/diphosphoinositol-pentakisphosphate 1-kinase: 104941498.
* 1-Diphosinositol pentakisphosphate => 1D-myo-Inositol 1,5-bis(diphosphate) 2,3,4,6-tetrakisphosphate. ATP + 1-Diphosinositol pentakisphosphate <=> ADP + 1D-myo-Inositol 1,5-bis(diphosphate) 2,3,4,6-tetrakisphosphate (R10548, EC 2.7.4.21). Catalysed by inositol-hexakisphosphate 5-kinase: ip6k2 (104943338), ip6k1 (104950989), 104952567.
* Phytic acid => 5-PP-InsP5. ATP + Phytic acid <=> ADP + 5-PP-InsP5 (R09087, EC 2.7.4.21). Catalysed by inositol-hexakisphosphate 5-kinase: ip6k2, ip6k1, 104952567.
* 5-PP-InsP5 => 1D-myo-Inositol 1,5-bis(diphosphate) 2,3,4,6-tetrakisphosphate. ATP + 5-PP-InsP5 <=> ADP + 1D-myo-Inositol 1,5-bis(diphosphate) 2,3,4,6-tetrakisphosphate (R08964, EC 2.7.4.24). Catalysed by inositol-hexakisphosphate/diphosphoinositol-pentakisphosphate 1-kinase: 104941498.
* D-myo-Inositol 1,3-bisphosphate => Inositol 1-phosphate. D-myo-Inositol 1,3-bisphosphate + H2O <=> Inositol 1-phosphate + Orthophosphate (R03330, EC 3.1.3.64). Catalysed by myotubularin: mtm1.
* 1D-myo-Inositol 3,4,5,6-tetrakisphosphate <=> 1D-myo-Inositol 1,3,4,5,6-pentakisphosphate. ATP + 1D-myo-Inositol 3,4,5,6-tetrakisphosphate <=> ADP + 1D-myo-Inositol 1,3,4,5,6-pentakisphosphate (R03479, EC 2.7.1.134). Catalysed by inositol-1,3,4-trisphosphate 5/6-kinase / inositol-tetrakisphosphate 1-kinase: itpk1b, 104945354.
* D-Glucose 6-phosphate <=> 1D-myo-Inositol 3-phosphate (R07324, EC 5.5.1.4). Catalysed by myo-inositol-1-phosphate synthase: isyna1 (104967389).

[Modules complete in this genome]
* Inositol phosphate metabolism, Ins(1,3,4)P3 => phytate (M00132)
